Quorum sensing - Aequorivita iocasae
KEGG pathway aic02024
Organism: Aequorivita iocasae (Prokaryotes > Bacteria > Bacteroidota > Aequorivita)
Genes are placed on KEGG's reference pathway by orthology. The organism may not use every step.
Class: Cellular Processes > Cellular community - prokaryotes

Quorum sensing (QS) is a regulatory system that allows bacteria to share information about cell density and adjust gene expression accordingly. All QS bacteria produce and release chemical signal molecules called autoinducers (AIs) that increase in concentration as a function of cell density. The most commonly studied AIs belong to one of the following three categories: acylated homoserine lactones, also referred to as AI-1, used by Gram-negative bacteria; peptide signals, used by Gram-positive bacteria; and AI-2, used by both Gram-negative and Gram-positive bacteria. QS can be divided into at least 4 steps: production of AIs by the bacterial cell; release of AIs, either actively or passively, into the surrounding environment; recognition of AIs by specific receptors; and leading to changes in gene regulation once they exceed a threshold concentration. The processes controlled by QS include virulence, competence, conjugation, antibiotic production, motility, sporulation, and biofilm formation.

## Genes
* JK629_02225: anthranilate synthase component I family protein [K01657; EC 4.1.3.27]
* JK629_02230: aminodeoxychorismate/anthranilate synthase component II [K01658; EC 4.1.3.27]
* JK629_13915: long-chain fatty acid--CoA ligase [K01897; EC 6.2.1.3]
* ribD (JK629_15410): bifunctional diaminohydroxyphosphoribosylaminopyrimidine deaminase/5-amino-6-(5-phosphoribosylamino)uracil reductase RibD [K11752; EC 3.5.4.26, 1.1.1.193]
* JK629_07840: DMT family transporter [K09936]
* JK629_14690: ABC transporter substrate-binding protein [K02035]
* JK629_01120: ABC transporter permease [K02033]
* JK629_01820: ABC transporter permease [K02034]
* JK629_04265: ABC transporter ATP-binding protein [K02031]
* yidC (JK629_09810): membrane protein insertase YidC [K03217]
* secDF (JK629_01900): protein translocase subunit SecDF [K12257]
* secE (JK629_09400): preprotein translocase subunit SecE [K03073]
* secG (JK629_06810): preprotein translocase subunit SecG [K03075]
* secY (JK629_08720): preprotein translocase subunit SecY [K03076]
* yajC (JK629_09985): preprotein translocase subunit YajC [K03210]
* secA (JK629_00710): preprotein translocase subunit SecA [K03070; EC 7.4.2.8]
* ftsY (JK629_09610): signal recognition particle-docking protein FtsY [K03110]
* ffh (JK629_02010): signal recognition particle protein [K03106; EC 3.6.5.4]
